FAD biosynthesis in Cellulomonas persica

Class: Cofactor biosynthesis. Proteins placed by automatic annotation (unreviewed entries).

Sub-pathway: FAD from FMN
Step 1 of 1: FAD synthase (EC 2.7.7.2); riboflavin kinase (EC 2.7.1.26). Genes: CPE01_25330 (A0A510V0D2)
  FMN + ATP + H(+) = FAD + diphosphate [RHEA:17237]
  riboflavin + ATP = FMN + ADP + H(+) [RHEA:14357]
